Threonine and Lysine Metabolism in Thiobacillus denitrificans RG
Subsystem of EMBL GEMs Thiobacillus denitrificans RG, a genome-scale metabolic model of Thiobacillus denitrificans RG. It holds 12 reactions and 13 genes.
The model file names no subsystems; reactions are grouped by the subsystem or pathway that their identifiers have in BiGG, VMH, KEGG or MetaCyc, so a group may be only a fragment of its pathway.

1. Aspartate-semialdehyde dehydrogenase, EC 1.2.1.11
   L-Aspartate 4-semialdehyde + Nicotinamide adenine dinucleotide phosphate + Phosphate <=> 4-Phospho-L-aspartate + H+ + Nicotinamide adenine dinucleotide phosphate - reduced  (cytosol)
   Genes: WP_059751388.1

2. Aspartate kinase, EC 2.7.2.4
   L-Aspartate + ATP <=> 4-Phospho-L-aspartate + ADP  (cytosol)
   Genes: WP_059757515.1

3. L-allo-threonine dehydrogenase, EC 1.1.1.381
   L-Allo-threonine + Nicotinamide adenine dinucleotide phosphate <=> L-2-Amino-3-oxobutanoate + H+ + Nicotinamide adenine dinucleotide phosphate - reduced  (cytosol)
   Genes: WP_059757927.1

4. Dihydrodipicolinate synthase
   L-Aspartate 4-semialdehyde + Pyruvate => 2,3-Dihydrodipicolinate + H+ + 2 H2O  (cytosol)
   Genes: WP_059751528.1

5. Dihydrodipicolinate reductase (NADPH), EC 1.3.1.26
   2,3-Dihydrodipicolinate + H+ + Nicotinamide adenine dinucleotide phosphate - reduced => Nicotinamide adenine dinucleotide phosphate + 2,3,4,5-Tetrahydrodipicolinate  (cytosol)
   Genes: WP_082708378.1

6. Tetrahydrodipicolinate succinylase, EC 2.3.1.117
   H2O + Succinyl-CoA + 2,3,4,5-Tetrahydrodipicolinate => Coenzyme A + N-Succinyl-2-L-amino-6-oxoheptanedioate  (cytosol)
   Genes: WP_059756281.1

7. Succinyldiaminopimelate transaminase, EC 2.6.1.17
   2-Oxoglutarate + N-Succinyl-LL-2,6-diaminoheptanedioate <=> L-Glutamate + N-Succinyl-2-L-amino-6-oxoheptanedioate  (cytosol)
   Genes: WP_059756278.1

8. Succinyl-diaminopimelate desuccinylase, EC 3.5.1.18
   H2O + N-Succinyl-LL-2,6-diaminoheptanedioate => LL-2,6-Diaminoheptanedioate + Succinate  (cytosol)
   Genes: WP_059754795.1

9. Diaminopimelate epimerase, EC 5.1.1.7
   LL-2,6-Diaminoheptanedioate <=> Meso-2,6-Diaminoheptanedioate  (cytosol)
   Genes: WP_059754026.1

10. Diaminopimelate decarboxylase, EC 4.1.1.20
   Meso-2,6-Diaminoheptanedioate + H+ => CO2 + L-Lysine  (cytosol)
   Genes: WP_059753018.1 or WP_059758195.1

11. Lysine decarboxylase, EC 4.1.1.18
   H+ + L-Lysine => 1,5-Diaminopentane + CO2  (cytosol)
   Genes: WP_059751100.1

12. Threonine synthase, EC 4.2.3.1
   H2O + O-Phospho-L-homoserine => Phosphate + L-Threonine  (cytosol)
   Genes: WP_059755195.1